Tetrahydrofolate biosynthesis in Aspergillus cristatus

Class: Cofactor biosynthesis. Proteins placed by automatic annotation (unreviewed entries).

Sub-pathway: 4-aminobenzoate from chorismate
Step 1 of 2: aminodeoxychorismate synthase (EC 2.6.1.85). Genes: SI65_03479 (A0A1E3BJ69)
  chorismate + L-glutamine = 4-amino-4-deoxychorismate + L-glutamate [RHEA:11672]

Sub-pathway: 7,8-dihydrofolate from 2-amino-4-hydroxy-6-hydroxymethyl-7,8-dihydropteridine diphosphate and 4-aminobenzoate
Step 1 of 2: dihydropteroate synthase (EC 2.5.1.15); 2-amino-4-hydroxy-6-hydroxymethyldihydropteridine diphosphokinase (EC 2.7.6.3); dihydroneopterin aldolase (EC 4.1.2.25). Genes: SI65_06518 (A0A1E3B9S6)
  (7,8-dihydropterin-6-yl)methyl diphosphate + 4-aminobenzoate = 7,8-dihydropteroate + diphosphate [RHEA:19949]
  6-hydroxymethyl-7,8-dihydropterin + ATP = (7,8-dihydropterin-6-yl)methyl diphosphate + AMP + H(+) [RHEA:11412]
  7,8-dihydroneopterin = 6-hydroxymethyl-7,8-dihydropterin + glycolaldehyde [RHEA:10540]

Not placed at a step:
Other members. Genes: SI65_03693 (A0A1E3BI53)
